Cell cycle organisation > organelle division > mitochondrion and peroxisome division > DRP3-recruiting factor (FIS1)
Digitaria exilis, MapMan bin assignment (PLAZA 5.0)

Identifier: 13.6.2.2
Parent bin: Cell cycle organisation > organelle division > mitochondrion and peroxisome division

Genes assigned to this bin (6):
Dexi3A01G0025500 Dexi3B01G0026200 Dexi5A01G0039000 Dexi5B01G0038720 Dexi9A01G0035410 Dexi9B01G0034080
